Organism: Jatrophihabitans endophyticus. Proteins placed by automatic annotation (unreviewed entries).

Sub-pathway: D-glyceraldehyde 3-phosphate and beta-D-fructose 6-phosphate from D-ribose 5-phosphate and D-xylulose 5-phosphate (non-oxidative stage)
Step 2 of 3: transaldolase (EC 2.2.1.2). Genes: tal (SAMN05443575_2877, A0A1M5N023)
  D-sedoheptulose 7-phosphate + D-glyceraldehyde 3-phosphate = D-erythrose 4-phosphate + beta-D-fructose 6-phosphate [RHEA:17053]

Sub-pathway: D-ribulose 5-phosphate from D-glucose 6-phosphate (oxidative stage)
Step 1 of 3: glucose-6-phosphate dehydrogenase (NADP(+)) (EC 1.1.1.49); glucose-6-phosphate dehydrogenase [NAD(P)(+)] (EC 1.1.1.363). Genes: zwf (SAMN05443575_2495, A0A1M5LPG7), zwf (SAMN05443575_2876, A0A1M5MZT2)
  D-glucose 6-phosphate + NADP(+) = 6-phospho-D-glucono-1,5-lactone + NADPH + H(+) [RHEA:15841]
Step 2 of 3: 6-phosphogluconolactonase (EC 3.1.1.31). Genes: pgl (SAMN05443575_2874, A0A1M5N153)
  6-phospho-D-glucono-1,5-lactone + H2O = 6-phospho-D-gluconate + H(+) [RHEA:12556]
Step 3 of 3: phosphogluconate dehydrogenase (NADP(+)-dependent, decarboxylating) (EC 1.1.1.44). Genes: SAMN05443575_4039 (A0A1M5TU36)
  6-phospho-D-gluconate + NADP(+) = D-ribulose 5-phosphate + CO2 + NADPH [RHEA:10116]

Pathway: pentose phosphate pathway (carbohydrate degradation) in Jatrophihabitans endophyticus.
